Organism: Marinobacter nauticus ATCC 49840, genome GCF_000284615.1 (Gammaproteobacteria); 1 of 2 orthologous groups of one pathway present.

- AsnB, Asparagine synthetase B (glutamine-hydrolyzing) (COG0367; EC 6.3.5.4): MARHY_RS07940 (WP_014421313.1, 643 aa)
  L-aspartate + L-glutamine + ATP + H2O = L-asparagine + L-glutamate + AMP + diphosphate + H(+)
Not found in this genome: AsnA (COG2502)

Pathway or system: Asparagine biosynthesis.
